One subsystem of AGORA2 Enorma timonensis GD5, a genome-scale metabolic model of Enorma timonensis GD5, version 2.01: 6 reactions and 8 genes.

1. UTP-Glucose-1-Phosphate Uridylyltransferase, EC 2.7.7.9
   D-Glucose 1-phosphate + H+ + UTP <-> Diphosphate + UDPglucose  (cytosol)

2. UDPglucose 4-Epimerase, EC 5.1.3.2
   UDPglucose <-> UDP-D-galactose(2-)  (cytosol)
   Genes: BN423_RS09015

3. Galactose-1-Phosphate Uridylyltransferase, EC 2.7.7.10, 2.7.7.64
   D-galactopyranose 1-phosphate + H+ + UTP <-> Diphosphate + UDP-D-galactose(2-)  (cytosol)
   Genes: BN423_RS05135

4. b-galactosidase, EC 3.2.1.23
   H2O + Lactose -> D-Galactose + D-glucose  (cytosol)
   Genes: BN423_RS07105 or BN423_RS05320 or BN423_RS05120 or BN423_RS05335

5. Galactokinase, EC 2.7.1.6
   ATP + D-Galactose -> ADP + D-galactopyranose 1-phosphate + H+  (cytosol)
   Genes: BN423_RS05130

6. Tagatose-bisphosphate aldolase, EC 4.1.2.40
   D-Tagatose 1,6-biphosphate <-> Dihydroxyacetone phosphate + Glyceraldehyde 3-phosphate  (cytosol)
   Genes: BN423_RS05060

Subsystem: Galactose metabolism